Pathway: Naphthalene degradation - Hafnia alvei
KEGG pathway hav00626
Organism: Hafnia alvei (Prokaryotes > Bacteria > Enterobacteria > Hafnia)
Projected from a reference pathway through KEGG orthologs, so not all of it need apply to this organism.
Only part of this genome's gene assignments is listed here.
Class: Metabolism > Xenobiotics biodegradation and metabolism

Reactions
- 1-Hydroxymethylnaphthalene => 1-Naphthaldehyde. 1-Hydroxymethylnaphthalene + NAD+ <=> 1-Naphthaldehyde + NADH + H+ (R06917, EC 1.1.1.1). Catalysed by S-(hydroxymethyl)glutathione dehydrogenase / alcohol dehydrogenase: AT03_07445; acetaldehyde dehydrogenase / alcohol dehydrogenase: AT03_10140; alcohol dehydrogenase: AT03_06310, AT03_17315.
- (2-Naphthyl)methanol => 2-Naphthaldehyde. (2-Naphthyl)methanol + NAD+ <=> 2-Naphthaldehyde + NADH + H+ (R06927, EC 1.1.1.1). Catalysed by S-(hydroxymethyl)glutathione dehydrogenase / alcohol dehydrogenase: AT03_07445; acetaldehyde dehydrogenase / alcohol dehydrogenase: AT03_10140; alcohol dehydrogenase: AT03_06310, AT03_17315.
